# Taurine and hypotaurine metabolism - Antarcticirhabdus aurantiaca
KEGG pathway jav00430
Organism: Antarcticirhabdus aurantiaca (Prokaryotes > Bacteria > Alphaproteobacteria > Antarcticirhabdus)
The steps and any description are KEGG's general ones. This genome's genes are matched to them by orthology.
Class: Metabolism > Metabolism of other amino acids

Reactions
- Acetyl phosphate <=> Acetate. ATP + Acetate <=> ADP + Acetyl phosphate (R00315, EC 2.7.2.1). Catalysed by acetate kinase: OXU80_15535.
- L-Glutamate => 2-Oxoglutarate. L-Glutamate + NAD+ + H2O <=> 2-Oxoglutarate + Ammonia + NADH + H+ (R00243, EC 1.4.1.2). Catalysed by glutamate dehydrogenase: OXU80_28380.
- Taurine => 5-L-Glutamyl-taurine. (5-L-Glutamyl)-peptide + Taurine <=> Peptide + 5-L-Glutamyl-taurine (R01687, EC 2.3.2.2). Catalysed by gamma-glutamyltranspeptidase / glutathione hydrolase: ggt (OXU80_20940).
